One subsystem of Lactobacillus parakefiri strain JCM 8573 (Tjmoutinho/Lactobacillus), a genome-scale metabolic model of Lentilactobacillus parakefiri: 3 reactions and 2 genes.
The model file names no subsystems; reactions are grouped by the subsystem or pathway that their identifiers have in BiGG, VMH, KEGG or MetaCyc, so a group may be only a fragment of its pathway.

- L-3-Aminobutyryl-CoA <=> NH3 + H+ + Crotonyl-CoA in the cytosol. L-3-Aminobutyryl-CoA ammonia-lyase (EC 4.3.1.14), encoded by 152332_._3_._peg_._2281.
- 2-Oxo-6-aminocaproate => H2O + H+ + delta1-Piperideine-2-carboxylate in the cytosol. 6-Amino-2-oxohexanoate cyclation, no gene assigned.
- H2O + NADP + Lysopine <=> NADPH + Pyruvate + L-Lysine + H+ in the cytosol. N2-(D-1-carboxylethyl)-L-lysine:NADP+ oxidoreductase (L-lysine-forming) (EC 1.5.1.16), encoded by 152332_._3_._peg_._2428.

Subsystem: Lysine degradation